Organism: Oryza sativa Kitaake
Source: MapMan bin assignment (PLAZA 5.0)

Genes assigned to this bin (5):
OsKitaake01g388100, OsKitaake04g264800, OsKitaake06g016600, OsKitaake08g238000, OsKitaake09g170400

MapMan bin: Protein homeostasis > protein quality control > cytosolic  Hsp70 chaperone system > nucleotide exchange factor (BAG)
Identifier: 19.1.5.4
Parent bin: Protein homeostasis > protein quality control > cytosolic  Hsp70 chaperone system
